Pathway: Arginine and proline metabolism - Bacillus caldolyticus
KEGG pathway bcal00330
Organism: Bacillus caldolyticus (Prokaryotes > Bacteria > Bacilli > Geobacillus)
Derived from the reference map by orthology, which does not show that the pathway is active here.
Class: Metabolism > Amino acid metabolism

## Polyamine biosynthesis, arginine => agmatine => putrescine => spermidine (module M00133, complete in this genome)
1) L-Arginine => Agmatine. L-Arginine <=> Agmatine + CO2 (R00566, EC 4.1.1.19). Catalysed by arginine decarboxylase: CWI35_04900.
2) Agmatine => Putrescine. Agmatine + H2O <=> Putrescine + Urea (R01157, EC 3.5.3.11). Catalysed by agmatinase: speB (CWI35_11010).
3) New starting compound: S-Adenosyl-L-methionine => S-Adenosylmethioninamine. S-Adenosyl-L-methionine + H+ <=> S-Adenosylmethioninamine + CO2 (R00178, EC 4.1.1.50). Catalysed by S-adenosylmethionine decarboxylase: speD (CWI35_03190), CWI35_14575.
4) S-Adenosylmethioninamine + Putrescine => Spermidine. S-Adenosylmethioninamine + Putrescine <=> 5'-Methylthioadenosine + Spermidine (R01920, EC 2.5.1.16). Catalysed by spermidine synthase: CWI35_11005, CWI35_01555.

## Proline metabolism (module M00972, complete in this genome)
1) L-Ornithine <=> L-Glutamate 5-semialdehyde. L-Ornithine + 2-Oxoglutarate <=> L-Glutamate 5-semialdehyde + L-Glutamate (R00667, EC 2.6.1.13). Catalysed by ornithine--oxo-acid transaminase: CWI35_09440.
2) L-Glutamate 5-semialdehyde <=> (S)-1-Pyrroline-5-carboxylate. L-Glutamate 5-semialdehyde <=> (S)-1-Pyrroline-5-carboxylate + H2O (R03314). Non-enzymatic.
3) (S)-1-Pyrroline-5-carboxylate <=> L-Proline. L-Proline + NAD+ <=> (S)-1-Pyrroline-5-carboxylate + NADH + H+ (R01248, EC 1.5.1.2). Catalysed by pyrroline-5-carboxylate reductase: CWI35_16770. Alternatively: L-Proline + NADP+ <=> (S)-1-Pyrroline-5-carboxylate + NADPH + H+ (R01251, EC 1.5.1.2). Catalysed by pyrroline-5-carboxylate reductase: CWI35_16770.
4) L-Proline => (S)-1-Pyrroline-5-carboxylate. L-Proline + Quinone <=> (S)-1-Pyrroline-5-carboxylate + Hydroquinone (R01253, EC 1.5.5.2). Catalysed by proline dehydrogenase: CWI35_12955.

## Proline biosynthesis, glutamate => proline (module M00015, complete in this genome)
1) L-Glutamate => L-Glutamyl 5-phosphate. ATP + L-Glutamate <=> ADP + L-Glutamyl 5-phosphate (R00239, EC 2.7.2.11). Catalysed by glutamate 5-kinase: CWI35_00175.
2) L-Glutamyl 5-phosphate => L-Glutamate 5-semialdehyde. L-Glutamate 5-semialdehyde + Orthophosphate + NADP+ <=> L-Glutamyl 5-phosphate + NADPH + H+ (R03313, EC 1.2.1.41). Catalysed by glutamate-5-semialdehyde dehydrogenase: CWI35_00170.
3) L-Glutamate 5-semialdehyde <=> (S)-1-Pyrroline-5-carboxylate. L-Glutamate 5-semialdehyde <=> (S)-1-Pyrroline-5-carboxylate + H2O (R03314). Non-enzymatic.
4) (S)-1-Pyrroline-5-carboxylate <=> L-Proline. Reaction R01251 (CWI35_16770), as in step 3 of module M00972.

## GABA biosynthesis, eukaryotes, putrescine => GABA (module M00135, partly present)
1) Putrescine => N-Acetylputrescine. Reaction R01156. No gene is listed for this step.
2) N-Acetylputrescine => N4-Acetylaminobutanal. N-Acetylputrescine + H2O + Oxygen <=> N4-Acetylaminobutanal + Ammonia + Hydrogen peroxide (R04025, EC 1.4.3.4). Catalysed by monoamine oxidase: CWI35_08825.
3) N4-Acetylaminobutanal => 4-Acetamidobutanoate. N4-Acetylaminobutanal + NAD+ + H2O <=> 4-Acetamidobutanoate + NADH + H+ (R05050, EC 1.2.1.3). Catalysed by aldehyde dehydrogenase (NAD+): CWI35_00235.
4) 4-Acetamidobutanoate => 4-Aminobutanoate. Reaction R01987. No gene is listed for this step.

## Further reactions
L-Glutamate 5-semialdehyde => L-Glutamate. L-Glutamate 5-semialdehyde + NADP+ + H2O <=> L-Glutamate + NADPH + H+ (R13148, EC 1.2.1.88). Catalysed by 1-pyrroline-5-carboxylate dehydrogenase: pruA (CWI35_09445).
L-Arginine => L-Ornithine. L-Arginine + H2O <=> L-Ornithine + Urea (R00551, EC 3.5.3.1). Catalysed by arginase: rocF (CWI35_09605).
N(omega)-Hydroxyarginine => Nitric oxide. 2 N(omega)-Hydroxyarginine + Reduced flavodoxin + 2 Oxygen <=> 2 L-Citrulline + 2 Nitric oxide + Oxidized flavodoxin + 2 H2O (R11713, EC 1.14.14.47). Catalysed by nitric-oxide synthase, bacterial: CWI35_01730.
4-Guanidinobutanamide => 4-Guanidinobutanoate. 4-Guanidinobutanamide + H2O <=> 4-Guanidinobutanoate + Ammonia (R03180, EC 3.5.1.4). Catalysed by amidase: amiE (CWI35_11485), CWI35_17070.
L-Arginine => N(omega)-Hydroxyarginine. 2 L-Arginine + 2 Reduced flavodoxin + 2 Oxygen <=> 2 N(omega)-Hydroxyarginine + 2 Oxidized flavodoxin + 2 H2O (R11712, EC 1.14.14.47). Catalysed by nitric-oxide synthase, bacterial: CWI35_01730.
4-Aminobutyraldehyde => 4-Aminobutanoate. 4-Aminobutyraldehyde + NADP+ + H2O <=> 4-Aminobutanoate + NADPH + H+ (R01986, EC 1.2.1.3). Catalysed by aldehyde dehydrogenase (NAD+): CWI35_00235.
4-Aminobutyraldehyde => 4-Aminobutanoate. 4-Aminobutyraldehyde + NAD+ + H2O <=> 4-Aminobutanoate + NADH + H+ (R02549, EC 1.2.1.3). Catalysed by aldehyde dehydrogenase (NAD+): CWI35_00235.
L-Glutamate 5-semialdehyde => L-Glutamate. L-Glutamate 5-semialdehyde + NAD+ + H2O <=> L-Glutamate + NADH + H+ (R00245, EC 1.2.1.88). Catalysed by 1-pyrroline-5-carboxylate dehydrogenase: pruA.
(S)-1-Pyrroline-5-carboxylate => L-Glutamate. (S)-1-Pyrroline-5-carboxylate + NAD+ + 2 H2O <=> L-Glutamate + NADH + H+ (R00707, EC 1.2.1.88). Catalysed by 1-pyrroline-5-carboxylate dehydrogenase: pruA.
L-1-Pyrroline-3-hydroxy-5-carboxylate => Hydroxyproline. Hydroxyproline + NAD+ <=> L-1-Pyrroline-3-hydroxy-5-carboxylate + NADH + H+ (R03291, EC 1.5.1.2). Catalysed by pyrroline-5-carboxylate reductase: CWI35_16770.
L-1-Pyrroline-3-hydroxy-5-carboxylate => Hydroxyproline. Hydroxyproline + NADP+ <=> L-1-Pyrroline-3-hydroxy-5-carboxylate + NADPH + H+ (R03293, EC 1.5.1.2). Catalysed by pyrroline-5-carboxylate reductase: CWI35_16770.
L-4-Hydroxyglutamate semialdehyde => L-erythro-4-Hydroxyglutamate. L-erythro-4-Hydroxyglutamate + NADH + H+ <=> L-4-Hydroxyglutamate semialdehyde + NAD+ + H2O (R05051, EC 1.2.1.88). Catalysed by 1-pyrroline-5-carboxylate dehydrogenase: pruA.
L-erythro-4-Hydroxyglutamate => (4R)-4-Hydroxy-2-oxoglutarate. L-erythro-4-Hydroxyglutamate + 2-Oxoglutarate <=> (4R)-4-Hydroxy-2-oxoglutarate + L-Glutamate (R05052, EC 2.6.1.1). Catalysed by aspartate aminotransferase: CWI35_17575.
L-erythro-4-Hydroxyglutamate => (4R)-4-Hydroxy-2-oxoglutarate. D-Aspartate + (4R)-4-Hydroxy-2-oxoglutarate <=> Oxaloacetate + L-erythro-4-Hydroxyglutamate (R05053, EC 2.6.1.21). Catalysed by D-alanine transaminase: dat (CWI35_06805).
L-1-Pyrroline-3-hydroxy-5-carboxylate => L-erythro-4-Hydroxyglutamate. L-1-Pyrroline-3-hydroxy-5-carboxylate + NAD+ + 2 H2O <=> L-erythro-4-Hydroxyglutamate + NADH + H+ (R04444, EC 1.2.1.88). Catalysed by 1-pyrroline-5-carboxylate dehydrogenase: pruA.
L-1-Pyrroline-3-hydroxy-5-carboxylate => L-erythro-4-Hydroxyglutamate. L-1-Pyrroline-3-hydroxy-5-carboxylate + NADP+ + 2 H2O <=> L-erythro-4-Hydroxyglutamate + NADPH + H+ (R04445, EC 1.2.1.88). Catalysed by 1-pyrroline-5-carboxylate dehydrogenase: pruA.

## Modules complete in this genome
Polyamine biosynthesis, arginine => agmatine => putrescine => spermidine (M00133)
Proline biosynthesis, glutamate => proline (M00015)
Proline degradation, proline => glutamate (M00970)
Proline metabolism (M00972)
